Tetrahydrofolate biosynthesis in Acidipropionibacterium virtanenii

Class: Cofactor biosynthesis. Proteins placed by automatic annotation (unreviewed entries).

Sub-pathway: 2-amino-4-hydroxy-6-hydroxymethyl-7,8-dihydropteridine diphosphate from 7,8-dihydroneopterin triphosphate
Step 3 of 4: dihydroneopterin aldolase (EC 4.1.2.25). Genes: folB (JS278_00661, A0A344URF4)
  7,8-dihydroneopterin = 6-hydroxymethyl-7,8-dihydropterin + glycolaldehyde [RHEA:10540]
Step 4 of 4: 2-amino-4-hydroxy-6-hydroxymethyldihydropteridine diphosphokinase (EC 2.7.6.3). Genes: folK (JS278_00662, A0A344URF5)
  6-hydroxymethyl-7,8-dihydropterin + ATP = (7,8-dihydropterin-6-yl)methyl diphosphate + AMP + H(+) [RHEA:11412]

Sub-pathway: 5,6,7,8-tetrahydrofolate from 7,8-dihydrofolate
Step 1 of 1: dihydrofolate reductase (EC 1.5.1.3). Genes: folA_1 (JS278_01114, A0A344USP9)
  (6S)-5,6,7,8-tetrahydrofolate + NADP(+) = 7,8-dihydrofolate + NADPH + H(+) [RHEA:15009]
